superpathway of pyrimidine deoxyribonucleotides de novo biosynthesis

Organism: Prunus persica
Source: PpersicaCyc enzyme list, placed on PMN pathways by enzyme name (computationally predicted pathway/genome database)

Identifier: PWY-7211
Pathway class: Pyrimidine Deoxyribonucleotide De Novo Biosynthesis
Sub-pathways: UTP and CTP de novo biosynthesis; UMP biosynthesis I; superpathway of pyrimidine ribonucleotides de novo biosynthesis; pyrimidine deoxyribonucleotides de novo biosynthesis I
Linked pathways: L-glutamine -> L-glutamine biosynthesis I; L-aspartate -> L-aspartate biosynthesis

Summary (from the reference record of this pathway):
General Background Pyrimidine and purine nucleoside triphosphates are the activated precursors of DNA and RNA. The pyrimidine deoxyribonucleoside triphosphate dCTP and dTTP are incorporated into DNA while the ribonucleoside triphosphates CTP and UTP are incorporated into RNA. In addition, their diphosphates form activated derivatives of other molecules, such as UDP-α-D-glucose, CMP-3-deoxy-β-D-manno-octulosonate and dTDP-α-D-fucopyranose, for use in biosynthesis of polysaccharides, glycoproteins and phospholipids [PMID 9576794, 12369616, 16024685, 16669783]. In addition to de novo biosynthesis, salvage pathways reutilize exogenous free bases and nucleosides and some of the resulting pyrimidine nucleotides can enter the de novo biosynthesis pathways (see pyrimidine ribonucleosides salvage I, pyrimidine nucleobases salvage I and pyrimidine deoxyribonucleosides salvage). The de novo biosynthetic pathways consume relatively large amounts of high energy phosphate and reducing power, and thus organisms prefer to use salvage pathways when possible. However, the de novo biosynthetic pathways are necessary when exogenous precursors are limiting. In order to conserve resources, the de novo pathways are regulated both by allosteric enzymes and at the gene expression level. These essential, evolutionarily conserved biosynthetic and salvage pathways are found in both prokaryotes and eukaryotes. The pyrimidine nucleotide de novo biosynthetic pathway derives in part from the central metabolic precursors oxaloacetate and D-ribose 5-phosphate. L-aspartate, a precursor of pyrimidine ribonucleotides, is derived from oxaloacetate, which is generated in the TCA cycle. About This Pathway This superpathway illustrates the universal do novo biosynthetic route for producing pyrimidine ribonucleotides (CDP and UDP), and the most common route in which these ribonucleotides are converted to the deoxyribonucleotides, including the DNA-specific thymine deoxyribonucleoside triphosphate dTTP. This pathway is universal, and is found in archaea, bacteria, fungi, plants and animals. Deoxyribonucleotides are synthesized by reduction of ribonucleotides at the C2' position, which in this pathway is catalyzed by the rate-limiting enzyme EC 1.17.4.1, ribonucleoside-diphosphate reductase. Since this enzyme, which plays a central role in DNA replication and repair, can only perform the reduction of nucleoside-diphosphates, the conversion of the product of de novo biosynthesis, UMP, to a deoxyuridine form requires phosphorylation to UDP followed by reduction to dUDP. Likewise, reduction of the first cytidine-nucleotide that is formed de novo, CTP, to a deoxycytidine form requires dephosphorylation to CDP followed by reduction to dCDP. Formation of the DNA-specific end product dTTP requires reductive methylation of dUMP to dTMP by 5,10-methylenetetrahydropteroyl mono-L-glutamate catalyzed by thymidylate synthase (EC 2.1.1.45). The enzyme only accepts the mono-phosphorylated form dUMP. Thus, the first deoxyuridine nucleotide that is formed, dUDP, needs to be converted to the monophosphate form. This is done in two steps - phosphorylation to dUTP, followed by the removal of a diphosphate group, resulting in dUMP. Once dTMP is formed, two phosphorylations follow to form dTTP. The first step is catalyzed by the highly specific thymidylate kinase, while the second step is catalyzed by the broad substrate range enzyme nucleoside diphosphate kinase. In organisms that contain the enzyme dCTP deaminase (EC 3.5.4.13"), a second route forms dUMP from dCDP. dCDP is phosphorylated to dCTP, followed by deamination to dUTP and hydrolysis to dUMP (see pyrimidine deoxyribonucleotides de novo biosynthesis II).

Reactions in order:
[UMP biosynthesis I]
1. 2 ATP + L-glutamine + hydrogen carbonate + H2O => L-glutamate + carbamoyl phosphate + 2 ADP + phosphate + 2 H+ (EC 6.3.5.5; CARBPSYN-RXN)
   enzyme: carbamoyl phosphate synthetase, encoded by Prupe.6G016000, Prupe.6G093800, Prupe.6G163300
2. L-aspartate + carbamoyl phosphate => H+ + N-carbamoyl-L-aspartate + phosphate (EC 2.1.3.2; ASPCARBTRANS-RXN)
   enzyme: aspartate carbamoyltransferase, encoded by Prupe.4G221200
3. H+ + N-carbamoyl-L-aspartate => (S)-dihydroorotate + H2O (EC 3.5.2.3; DIHYDROOROT-RXN)
   enzyme: dihydroorotase, encoded by Prupe.3G131200
4. an electron-transfer quinone + (S)-dihydroorotate [in] => an electron-transfer quinol + orotate [in] (EC 1.3.5.2; DIHYDROOROTATE-DEHYDROGENASE-RXN; location: inner membrane (sensu Gram-negative Bacteria))
   enzyme: dihydroorotate dehydrogenase, encoded by Prupe.4G061300, Prupe.6G003700
5. 5-phospho-α-D-ribose 1-diphosphate + orotate => orotidine 5'-phosphate + diphosphate (EC 2.4.2.10; OROPRIBTRANS-RXN)
   enzyme: orotate phosphoribosyltransferase, encoded by Prupe.2G032600
6. orotidine 5'-phosphate + H+ => UMP + CO2 (EC 4.1.1.23; OROTPDECARB-RXN)
   enzyme: orotidine-5'-phosphate decarboxylase, encoded by Prupe.2G032600
[UTP and CTP de novo biosynthesis]
7. ATP + UMP => ADP + UDP (EC 2.7.4.22, 2.7.4.14; RXN-12002)
   enzyme: UMP kinase, encoded by Prupe.2G090800, Prupe.2G114000, Prupe.6G157900, Prupe.8G036000, Prupe.7G120600, Prupe.3G246400
8. ATP + UDP => ADP + UTP (EC 2.7.4.6; UDPKIN-RXN)
   no enzyme is linked to this step in the database
9. ATP + UTP + L-glutamine + H2O => 2 H+ + ADP + phosphate + CTP + L-glutamate (EC 6.3.4.2; CTPSYN-RXN)
   enzyme: CTP synthetase, encoded by Prupe.2G069100, Prupe.5G033800, Prupe.5G049900, Prupe.4G123800, Prupe.8G269700, Prupe.4G123500
[pyrimidine deoxyribonucleotides de novo biosynthesis I]
10. UDP + a reduced thioredoxin => dUDP + an oxidized thioredoxin + H2O (EC 1.17.4.1; UDPREDUCT-RXN)
   enzyme: ribonucleoside-diphosphate reductase, encoded by Prupe.2G066500, Prupe.6G159900, Prupe.8G037800, Prupe.1G149900, Prupe.3G306600
11. ATP + dUDP => ADP + dUTP (EC 2.7.4.6; DUDPKIN-RXN)
   no enzyme is linked to this step in the database
12. dUTP + H2O => H+ + dUMP + diphosphate (EC 3.6.1.23, 3.6.1.9; DUTP-PYROP-RXN)
   enzyme: dUTP diphosphatase, encoded by Prupe.1G030800, Prupe.1G380600
13. a 5,10-methylenetetrahydrofolate + dUMP => dTMP + a 7,8-dihydrofolate (EC 2.1.1.45; THYMIDYLATESYN-RXN)
   enzyme: thymidylate synthase, encoded by Prupe.8G092500
14. ATP + dTMP => ADP + dTDP (EC 2.7.4.12, 2.7.4.13, 2.7.4.9; DTMPKI-RXN)
   enzyme: dTMP kinase, encoded by Prupe.1G110900, Prupe.3G071800, Prupe.3G301400
15. ATP + dTDP => ADP + dTTP (EC 2.7.4.6; DTDPKIN-RXN)
   no enzyme is linked to this step in the database
16. H2O + CTP => H+ + phosphate + CDP (EC 3.6.1.15; RXN-12195)
   no enzyme is linked to this step in the database
17. CDP + a reduced thioredoxin => dCDP + an oxidized thioredoxin + H2O (EC 1.17.4.1; CDPREDUCT-RXN)
   enzyme: ribonucleoside-diphosphate reductase, encoded by Prupe.2G066500, Prupe.6G159900, Prupe.8G037800, Prupe.1G149900, Prupe.3G306600
18. ATP + dCDP => ADP + dCTP (EC 2.7.4.6; DCDPKIN-RXN)
   no enzyme is linked to this step in the database

Genes (31): Prupe.6G016000, Prupe.6G093800, Prupe.6G163300, Prupe.4G221200, Prupe.3G131200, Prupe.4G061300, Prupe.6G003700, Prupe.2G032600, Prupe.2G090800, Prupe.2G114000, Prupe.6G157900, Prupe.8G036000, Prupe.7G120600, Prupe.3G246400, Prupe.2G069100, Prupe.5G033800, Prupe.5G049900, Prupe.4G123800, Prupe.8G269700, Prupe.4G123500, Prupe.2G066500, Prupe.6G159900, Prupe.8G037800, Prupe.1G149900, Prupe.3G306600, Prupe.1G030800, Prupe.1G380600, Prupe.8G092500, Prupe.1G110900, Prupe.3G071800, Prupe.3G301400
